Organism: Leptospirillum ferrodiazotrophum. Proteins placed by automatic annotation (unreviewed entries).

Sub-pathway: D-glycero-alpha-D-manno-heptose 7-phosphate and D-glycero-beta-D-manno-heptose 7-phosphate from sedoheptulose 7-phosphate
Step 1 of 1: D-sedoheptulose-7-phosphate isomerase (EC 5.3.1.28). Genes: gmhA (UBAL3_79520069, C6HVQ1)
  2 D-sedoheptulose 7-phosphate = D-glycero-alpha-D-manno-heptose 7-phosphate + D-glycero-beta-D-manno-heptose 7-phosphate [RHEA:27489]

Pathway: D-glycero-D-manno-heptose 7-phosphate biosynthesis (carbohydrate biosynthesis) in Leptospirillum ferrodiazotrophum.
